Organism: Rickettsia asiatica. Proteins placed by automatic annotation (unreviewed entries).

Member: apolipoprotein N-acyltransferase (EC 2.3.1.269). Genes: lnt (RAS_07720, A0A510G7H1)
  N-terminal S-1,2-diacyl-sn-glyceryl-L-cysteinyl-[lipoprotein] + a glycerophospholipid = N-acyl-S-1,2-diacyl-sn-glyceryl-L-cysteinyl-[lipoprotein] + a 2-acyl-sn-glycero-3-phospholipid + H(+) [RHEA:48228]

Pathway: lipoprotein biosynthesis (N-acyl transfer) (protein modification) in Rickettsia asiatica.
